Organism: Chryseobacterium artocarpi. Proteins placed by automatic annotation (unreviewed entries).

Sub-pathway: glycine from L-threonine
Step 2 of 2: glycine C-acetyltransferase (EC 2.3.1.29). Genes: kbl (BBI01_05435, A0A1B8ZX23)
  glycine + acetyl-CoA = (2S)-2-amino-3-oxobutanoate + CoA [RHEA:20736]

Pathway: L-threonine degradation via oxydo-reductase pathway (amino-acid degradation) in Chryseobacterium artocarpi.
